Photosynthesis > photophosphorylation > photosystem II > photosynthetic acclimation > acclimation factor activities
Hordeum vulgare, MapMan bin assignment (PLAZA 5.0)

Identifier: 1.1.1.5.5
Parent bin: Photosynthesis > photophosphorylation > photosystem II > photosynthetic acclimation
Child terms with annotated genes: Photosynthesis > photophosphorylation > photosystem II > photosynthetic acclimation > acclimation factor activities > acclimation factor (MPH2) (2); Photosynthesis > photophosphorylation > photosystem II > photosynthetic acclimation > acclimation factor activities > acclimation factor (APE) (1); Photosynthesis > photophosphorylation > photosystem II > photosynthetic acclimation > acclimation factor activities > light-responsive regulatory protein (SEP) (5)

Photosynthesis > photophosphorylation > photosystem II > photosynthetic acclimation > acclimation factor activities > acclimation factor (MPH2) (2):
Horvu_MOREX_7H01G573300, Horvu_MOREX_2H01G319200

Photosynthesis > photophosphorylation > photosystem II > photosynthetic acclimation > acclimation factor activities > acclimation factor (APE) (1):
- Horvu_MOREX_7H01G389600

Photosynthesis > photophosphorylation > photosystem II > photosynthetic acclimation > acclimation factor activities > light-responsive regulatory protein (SEP) (5):
Horvu_MOREX_2H01G718800 Horvu_MOREX_3H01G594500 Horvu_MOREX_4H01G318300 Horvu_MOREX_6H01G330900 Horvu_MOREX_7H01G565000
